Organism: Maridesulfovibrio hydrothermalis AM13 = DSM 14728. Proteins placed by automatic annotation (unreviewed entries).

Sub-pathway: thiamine phosphate from 4-amino-2-methyl-5-diphosphomethylpyrimidine and 4-methyl-5-(2-phosphoethyl)-thiazole
Step 1 of 1: thiamine phosphate synthase (EC 2.5.1.3). Genes: thiE (DESAM_21861, L0RBJ4)
  2-[(2R,5Z)-2-carboxy-4-methylthiazol-5(2H)-ylidene]ethyl phosphate + 4-amino-2-methyl-5-(diphosphooxymethyl)pyrimidine + 2 H(+) = thiamine phosphate + CO2 + diphosphate [RHEA:47844]
  2-(2-carboxy-4-methylthiazol-5-yl)ethyl phosphate + 4-amino-2-methyl-5-(diphosphooxymethyl)pyrimidine + 2 H(+) = thiamine phosphate + CO2 + diphosphate [RHEA:47848]
  4-methyl-5-(2-phosphooxyethyl)-thiazole + 4-amino-2-methyl-5-(diphosphooxymethyl)pyrimidine + H(+) = thiamine phosphate + diphosphate [RHEA:22328]

Sub-pathway: thiamine diphosphate from thiamine phosphate
Step 1 of 1: thiamine-phosphate kinase (EC 2.7.4.16). Genes: thiL (DESAM_22532, L0RDH5)
  thiamine phosphate + ATP = thiamine diphosphate + ADP [RHEA:15913]

Not placed at a step:
Member: thiazole synthase (EC 2.8.1.10). Genes: thiG (DESAM_21864, L0RD35)
  [ThiS sulfur-carrier protein]-C-terminal-Gly-aminoethanethioate + 2-iminoacetate + 1-deoxy-D-xylulose 5-phosphate = [ThiS sulfur-carrier protein]-C-terminal Gly-Gly + 2-[(2R,5Z)-2-carboxy-4-methylthiazol-5(2H)-ylidene]ethyl phosphate + 2 H2O + H(+) [RHEA:26297]
Other members. Genes: DESAM_22422 (L0RD57)

Pathway: thiamine diphosphate biosynthesis (cofactor biosynthesis) in Maridesulfovibrio hydrothermalis AM13 = DSM 14728.
